L-cysteine biosynthesis in Ectocarpus siliculosus

Class: Amino-acid biosynthesis. Proteins placed by automatic annotation (unreviewed entries).

Other members. Genes: SATase (Esi_0344_0029, D7FYH8), SATase (Esi_0112_0027, D8LCZ1)
